Organism: Chelatococcus caeni. Proteins placed by automatic annotation (unreviewed entries).

Sub-pathway: 2-hydroxy-3-oxobutyl phosphate from D-ribulose 5-phosphate
Step 1 of 1: 3,4-dihydroxy-2-butanone-4-phosphate synthase (EC 4.1.99.12). Genes: ribB (GGR16_000373, A0A840BYM6)
  D-ribulose 5-phosphate = (2S)-2-hydroxy-3-oxobutyl phosphate + formate + H(+) [RHEA:18457]

Sub-pathway: 5-amino-6-(D-ribitylamino)uracil from GTP
Step 1 of 4: GTP cyclohydrolase II (EC 3.5.4.25). Genes: ribA (GGR16_003150, A0A840C5C4)
  GTP + 4 H2O = 2,5-diamino-6-hydroxy-4-(5-phosphoribosylamino)-pyrimidine + formate + 2 phosphate + 3 H(+) [RHEA:23704]
Step 2 of 4: diaminohydroxyphosphoribosylaminopyrimidine deaminase (EC 3.5.4.26); 5-amino-6-(5-phosphoribosylamino)uracil reductase (EC 1.1.1.193). Genes: GGR16_000909 (A0A840BTJ0)
  2,5-diamino-6-hydroxy-4-(5-phosphoribosylamino)-pyrimidine + H2O + H(+) = 5-amino-6-(5-phospho-D-ribosylamino)uracil + NH4(+) [RHEA:21868]
  5-amino-6-(5-phospho-D-ribitylamino)uracil + NADP(+) = 5-amino-6-(5-phospho-D-ribosylamino)uracil + NADPH + H(+) [RHEA:17845]

Sub-pathway: riboflavin from 2-hydroxy-3-oxobutyl phosphate and 5-amino-6-(D-ribitylamino)uracil
Step 1 of 2: 6,7-dimethyl-8-ribityllumazine synthase (EC 2.5.1.78). Genes: ribH (GGR16_000911, A0A840BRB0)
  (2S)-2-hydroxy-3-oxobutyl phosphate + 5-amino-6-(D-ribitylamino)uracil = 6,7-dimethyl-8-(1-D-ribityl)lumazine + phosphate + 2 H2O + H(+) [RHEA:26152]

Not placed at a step:
Other members. Genes: GGR16_002265 (A0A840C2S3)

Pathway: riboflavin biosynthesis (cofactor biosynthesis) in Chelatococcus caeni.
